Carbohydrate-active enzymes of one genome, by CAZy family (locus or protein name [GenBank protein]).
Glycoside Hydrolases (GH) in 13 proteins; GlycosylTransferases (GT) in 20 proteins; Polysaccharide Lyases (PL) in 1 proteins; Carbohydrate Esterases (CE) in 2 proteins; Carbohydrate-Binding Modules (CBM) in 4 proteins

GH1
  SAMSHR1132_20210 [CCE59849.1]
  SAMSHR1132_02330 [CCE58086.1]
GH13
  SAMSHR1132_04190 [CCE58275.1]
  SAMSHR1132_13460 [CCE59196.1]
GH32
  SAMSHR1132_18630 [CCE59698.1]
GH73
  SAMSHR1132_21310 [CCE59959.1]
  SAMSHR1132_16220 [CCE59463.1]
  SAMSHR1132_09010 [CCE58754.1]
  SAMSHR1132_24680 [CCE60295.1]
GH170
  SAMSHR1132_01650 [CCE58018.1]
GHnc
  SAMSHR1132_23850 [CCE60212.1]
  SAMSHR1132_17950 [CCE59632.1]
  SAMSHR1132_19190 [CCE59752.1]
GT2
  SAMSHR1132_24940 [CCE60320.1]
  SAMSHR1132_02260 [CCE58079.1]
  SAMSHR1132_05860 [CCE58442.1]
  SAMSHR1132_06490 [CCE58504.1]
GT4
  SAMSHR1132_12980 [CCE59149.1]
  SAMSHR1132_01340 [CCE57987.1]
  SAMSHR1132_24720 [CCE60299.1]
  SAMSHR1132_05090 [CCE58366.1]
  SAMSHR1132_01060 [CCE57959.1]
  SAMSHR1132_05080 [CCE58365.1]
  SAMSHR1132_08830 [CCE58737.1]
GT8
  SAMSHR1132_24710 [CCE60298.1]
GT26
  SAMSHR1132_05820 [CCE58438.1]
GT28
  SAMSHR1132_12580 [CCE59110.1]
  SAMSHR1132_08640 [CCE58718.1]
GT51
  SAMSHR1132_15800 [CCE59421.1]
  SAMSHR1132_12900 [CCE59141.1]
  SAMSHR1132_17190 [CCE59558.1]
GT119
  SAMSHR1132_09600 [CCE58813.1]
  SAMSHR1132_19080 [CCE59741.1]
PL8
  SAMSHR1132_20330 [CCE59861.1]
CE4
  SAMSHR1132_24960 [CCE60322.1]
CE9
  SAMSHR1132_06460 [CCE58501.1]
CBM50
  SAMSHR1132_10900 [CCE58943.1]
  SAMSHR1132_00870 [CCE57940.1]
CBM50+CBM50
  SAMSHR1132_06110 [CCE58466.1]
CBM50+CBM50+CBM50
  SAMSHR1132_04090 [CCE58265.1]

Together, these records describe Staphylococcus argenteus MSHR1132.